Organism: Halovivax asiaticus JCM 14624. Proteins placed by automatic annotation (unreviewed entries).

Sub-pathway: L-homocysteine from S-adenosyl-L-homocysteine
Step 1 of 1: adenosylhomocysteinase (EC 3.13.2.1). Genes: ahcY (C479_07503, M0BJS0)
  S-adenosyl-L-homocysteine + H2O = L-homocysteine + adenosine [RHEA:21708]

Pathway: L-homocysteine biosynthesis (amino-acid biosynthesis) in Halovivax asiaticus JCM 14624.
